One subsystem of 1463165.411 (emmamglass/ProbioticsAndWomensHealth), a genome-scale metabolic model of Klebsiella quasipneumoniae: 9 reactions and 26 genes.
The model file names no subsystems; reactions are grouped by the subsystem or pathway that their identifiers have in BiGG, VMH, KEGG or MetaCyc, so a group may be only a fragment of its pathway.
Identifiers like kqu:AVR78_19635 are KEGG genes, often of other species, which seem to stand in for this genome's matching genes.

- Alkanesulfonate + FMNH2 + O2 ⇌ Sulfite + RCHO + H2O + FMN in the cytosol. alkanesulfonate, reduced-FMN:oxygen oxidoreductase (EC 1.14.14.5), encoded by kqu:AVR78_19635 or ret:RHE_PB00125 or kqu:AVR78_13650 or bra:BRADO4512 or bbt:BBta_4737 or kqu:AVR78_13640 or pam:PANA_1376 or kqu:AVR78_25545 or ebu:CUC76_21500.
- HCN + H2S2O3 ⇌ Thiocyanate + H+ + Sulfite in the cytosol. thiosulfate:cyanide sulfurtranserase (EC 2.8.1.1), encoded by ipo:Ilyop_2771 or kva:Kvar_0310 or kqu:AVR78_23850 or frc:KX01_414.
- 3-phosphoadenylylsulfate + trdrd ⇌ Adenosine 3-5-bisphosphate + H+ + Sulfite + trdox in the cytosol. Phosphoadenylyl-Sulfate Reductase (Thioredoxin) (EC 1.8.4.8), encoded by xce:Xcel_3393 or kqu:AVR78_25385.
- 6 H+ + Sulfite + 6 Reducedferredoxin ⇌ 3 H2O + H2S + 6 Oxidizedferredoxin in the cytosol. Sulfite Reductase (Ferredoxin) (EC 1.8.7.1), encoded by ppn:Palpr_1617.
- H2O + O2 + Sulfite → H2O2 + Sulfate + H+ in the cytosol. Sulfite oxidase (EC 1.8.3.1), encoded by pter:C2L65_44215.
- Methyl sulfide + H2O + mql7 ⇌ DMSO + Menaquinol in the cytosol. dimethyl sulfide:menaquinone oxidoreductase (EC 1.8.5.3), encoded by kqu:AVR78_13460 or ecq:ECED1_0924 or kva:Kvar_3449 or kpu:KP1_1895 or opo:DSM2777_13475 or ebu:CUC76_03100 or cdm:AFK67_10215.
- H2O + 3-phosphoadenylylsulfate → Phosphate + APS in the cytosol. 3'-Phospho-5'-Adenylyl Sulfate 3'-Phosphohydrolase (EC 3.1.3.7), encoded by kqu:AVR78_06950.
- Decylubiquinone + 2 H2S2O3 ⇌ Decylubiquinol + Tetrathionate in the cytosol. thiosulfate:6-decylubiquinone oxidoreductase (EC 1.8.5.2), encoded by clg:Calag_1231.
- H2O + Homocysteine → NH3 + H+ + 2-Oxobutyrate + H2S in the cytosol. L-Homocysteine Hydrogen-Sulfide-Lyase (Deaminating; 2-Oxobutanoate-Forming) (EC 4.4.1.2), no gene assigned.

Genes: kqu:AVR78_19635, ret:RHE_PB00125, kqu:AVR78_13650, bra:BRADO4512, bbt:BBta_4737, kqu:AVR78_13640, pam:PANA_1376, kqu:AVR78_25545, ebu:CUC76_21500, kqu:AVR78_13460, ecq:ECED1_0924, kva:Kvar_3449, kpu:KP1_1895, opo:DSM2777_13475, ebu:CUC76_03100, cdm:AFK67_10215, ipo:Ilyop_2771, kva:Kvar_0310, kqu:AVR78_23850, frc:KX01_414, xce:Xcel_3393, kqu:AVR78_25385, ppn:Palpr_1617, kqu:AVR78_06950, clg:Calag_1231, pter:C2L65_44215

Subsystem: Sulfur metabolism